# major CHO metabolism > synthesis > starch > starch synthase

Organism: Eucalyptus grandis
Source: MapMan bin assignment (MapMan 3, Phytozome 201)

Genes assigned to this bin (7):
LOC104414086 LOC104441404 LOC104437291 XM_030624529.1 LOC104421995 LOC104424514 LOC104444119

Identifier: 2.1.2.2
Parent bin: major CHO metabolism > synthesis > starch
